Oxidative phosphorylation - Cuculus canorus (common cuckoo)
KEGG pathway cuca00190
Organism: Cuculus canorus (common cuckoo) (Eukaryotes > Animals > Birds > other Neoaves)
Derived from the reference map by orthology, which does not show that the pathway is active here.
Only part of this genome's gene assignments is listed here.
Class: Metabolism > Energy metabolism

[Reactions]
- Succinate + Quinone => Fumarate + Hydroquinone. Quinone + Succinate <=> Hydroquinone + Fumarate (R02164, EC 1.3.5.1). Catalysed by succinate dehydrogenase (ubiquinone) flavoprotein subunit: SDHA (104061117); succinate dehydrogenase (ubiquinone) iron-sulfur subunit: SDHB (104055102); succinate dehydrogenase (ubiquinone) cytochrome b560 subunit: SDHC (104066230); succinate dehydrogenase (ubiquinone) membrane anchor subunit: SDHD (104067217).
- Ubiquinone + NADH + H+ => Ubiquinol + NAD+. Ubiquinone + NADH + H+ + 4 H+ <=> Ubiquinol + NAD+ + 4 H+ (R11945, EC 7.1.1.2). Catalysed by NADH dehydrogenase (ubiquinone) Fe-S protein 1: NDUFS1 (104058273); NADH dehydrogenase (ubiquinone) Fe-S protein 2: NDUFS2 (104063153); NADH dehydrogenase (ubiquinone) Fe-S protein 3: NDUFS3 (104067356); NADH dehydrogenase (ubiquinone) Fe-S protein 7: NDUFS7 (104065790); NADH dehydrogenase (ubiquinone) Fe-S protein 8: NDUFS8 (104064426); NADH dehydrogenase (ubiquinone) flavoprotein 1: NDUFV1 (104064468); NADH dehydrogenase (ubiquinone) flavoprotein 2: NDUFV2 (104065525).
- Ubiquinone + Succinate <=> Ubiquinol + Fumarate (R13223, EC 1.3.5.1). Catalysed by succinate dehydrogenase (ubiquinone) flavoprotein subunit: SDHA; succinate dehydrogenase (ubiquinone) iron-sulfur subunit: SDHB.

[Other genes on the map]
- 104055806: cytochrome b-c1 complex subunit Rieske, mitochondrial [K00411; EC 7.1.1.8]
- 128851141: ubiquinol-cytochrome c reductase cytochrome c1 subunit [K00413]
- 104068517: ubiquinol-cytochrome c reductase core subunit 1 [K00414]
- 104063771: ubiquinol-cytochrome c reductase core subunit 2 [K00415]
- 104060168: ubiquinol-cytochrome c reductase subunit 6 [K00416]
- 104056735: ubiquinol-cytochrome c reductase subunit 7 [K00417]
- 104060597: ubiquinol-cytochrome c reductase subunit 8 [K00418]
- 104056112: ubiquinol-cytochrome c reductase subunit 9 [K00419]
- 104067724: ubiquinol-cytochrome c reductase subunit 10 [K00420]
- PPA1 (104054803): inorganic pyrophosphatase [K01507; EC 3.6.1.1]
- PPA2 (104062889): inorganic pyrophosphatase 2, mitochondrial isoform X1 [K01507; EC 3.6.1.1]
- ATP4A (128849903): potassium-transporting ATPase alpha chain 1 [K01542; EC 7.2.2.19]
- ATP4B (104056622): potassium-transporting ATPase subunit beta isoform X1 [K01543; EC 7.2.2.19]
- ATP12A (104056296): LOW QUALITY PROTEIN: potassium-transporting ATPase alpha chain 2 [K01544; EC 7.2.2.19]
- ATP5PB (104060010): F-type H+-transporting ATPase subunit b [K02127]
- ATP5MC3 (104054634): F-type H+-transporting ATPase subunit c [K02128]
- ATP5MC2 (104064714): F-type H+-transporting ATPase subunit c [K02128]
- ATP5MC1 (104068258): F-type H+-transporting ATPase subunit c [K02128]
- ATP5ME (104062640): F-type H+-transporting ATPase subunit e [K02129]
- ATP5MF (104062509): F-type H+-transporting ATPase subunit f [K02130]
- ATP5PF (104064780): F-type H+-transporting ATPase subunit 6 [K02131]
- ATP5F1A (104056274): F-type H+-transporting ATPase subunit alpha [K02132]
- 128850267: F-type H+-transporting ATPase subunit alpha [K02132]
- ATP5F1B (104057945): ATP synthase subunit beta, mitochondrial [K02133; EC 7.1.2.2]
- ATP5F1D (104065787): F-type H+-transporting ATPase subunit delta [K02134]
- ATP5F1E (104067540): F-type H+-transporting ATPase subunit epsilon [K02135]
- ATP5F1C (104066357): F-type H+-transporting ATPase subunit gamma [K02136]
- ATP5PO (104064752): F-type H+-transporting ATPase subunit O [K02137]
- ATP5PD (104062020): F-type H+-transporting ATPase subunit d [K02138]
- ATP6V1H (104067663): V-type proton ATPase subunit H isoform X1 [K02144]
- ATP6V1A (104055826): V-type proton ATPase catalytic subunit A [K02145; EC 7.1.2.2]
- 104058994: V-type proton ATPase catalytic subunit A-like [K02145; EC 7.1.2.2]
- ATP6V0D2 (104056761): LOW QUALITY PROTEIN: V-type proton ATPase subunit d 2 [K02146]
- ATP6V0D1 (104068329): V-type proton ATPase subunit d 1 [K02146]
- ATP6V1B1 (104056607): V-type proton ATPase subunit B, kidney isoform [K02147]
- ATP6V1B2 (104068560): V-type proton ATPase subunit B, brain isoform [K02147]
- ATP6V1C1 (104056712): V-type proton ATPase subunit C 1 [K02148]
- ATP6V1C2 (104058172): V-type proton ATPase subunit C 2 [K02148]
- ATP6V1D (104062631): V-type proton ATPase subunit D [K02149]
- ATP6V1E1 (104055896): V-type proton ATPase subunit E 1 [K02150]
- ATP6V1F (104061370): V-type proton ATPase subunit F isoform X1 [K02151]
- ATP6V1G3 (104054734): V-type proton ATPase subunit G 3 [K02152]
- ATP6V1G1 (104055887): V-type proton ATPase subunit G 1 [K02152]
- ATP6V0E1 (104065583): V-type proton ATPase subunit e 1 [K02153]
- ATP6V0E2 (128852740): V-type H+-transporting ATPase subunit e [K02153]
- ATP6V0A1 (104054401): V-type proton ATPase 116 kDa subunit a isoform 1 isoform X1 [K02154]
- ATP6V0A4 (104058936): V-type proton ATPase 116 kDa subunit a isoform 4 [K02154]
- TCIRG1 (104064427): V-type proton ATPase 116 kDa subunit a isoform 3 [K02154]
- ATP6V0A2 (104068412): V-type proton ATPase 116 kDa subunit a isoform 2 [K02154]
- ATP6V0C (104068213): V-type proton ATPase 16 kDa proteolipid subunit [K02155]
- 104054810: protoheme IX farnesyltransferase, mitochondrial [K02257; EC 2.5.1.141]
- 104061922: cytochrome c oxidase assembly protein subunit 11 [K02258]
- COX15 (104059740): cytochrome c oxidase assembly protein COX15 homolog isoform X1 [K02259; EC 1.17.99.9]
- 104055815: cytochrome c oxidase assembly protein subunit 17 [K02260]
- 104061272: cytochrome c oxidase subunit 4 [K02263]
- 104066303: cytochrome c oxidase subunit 5a [K02264]
- 104063197: cytochrome c oxidase subunit 5b [K02265]
- 104064534: cytochrome c oxidase subunit 6a [K02266]
- 104064062: cytochrome c oxidase subunit 6b [K02267]
- 104056726: cytochrome c oxidase subunit 6c [K02268]
- 104058234: cytochrome c oxidase subunit 7b [K02271]
- 104057984: cytochrome c oxidase subunit 7c [K02272]
- ATP6V0B (104057546): V-type proton ATPase 21 kDa proteolipid subunit [K03661]
- ATP6AP1 (104061618): V-type proton ATPase subunit S1 [K03662]
- NDUFS4 (104054796): NADH dehydrogenase (ubiquinone) Fe-S protein 4 [K03937]
- NDUFS5 (128854275): NADH dehydrogenase (ubiquinone) Fe-S protein 5 [K03938]
- NDUFS6 (104061075): NADH dehydrogenase (ubiquinone) Fe-S protein 6 [K03939]
- NDUFV3 (104059275): NADH dehydrogenase (ubiquinone) flavoprotein 3 [K03944]
- NDUFA1 (104064032): NADH dehydrogenase (ubiquinone) 1 alpha subcomplex subunit 1 [K03945]
- NDUFA2 (104054851): NADH dehydrogenase (ubiquinone) 1 alpha subcomplex subunit 2 [K03946]
- COXFA4L2 (104063984): NADH dehydrogenase (ubiquinone) 1 alpha subcomplex subunit 4 [K03948]
- COXFA4 (104064599): NADH dehydrogenase (ubiquinone) 1 alpha subcomplex subunit 4 [K03948]
- NDUFA5 (104061617): NADH dehydrogenase (ubiquinone) 1 alpha subcomplex subunit 5 [K03949]
- NDUFA6 (104055482): NADH dehydrogenase (ubiquinone) 1 alpha subcomplex subunit 6 [K03950]
- NDUFA7 (128849250): NADH dehydrogenase (ubiquinone) 1 alpha subcomplex subunit 7 [K03951]
- NDUFA8 (104066853): NADH dehydrogenase (ubiquinone) 1 alpha subcomplex subunit 8 [K03952]
- NDUFA9 (104066620): NADH dehydrogenase (ubiquinone) 1 alpha subcomplex subunit 9 [K03953]
- NDUFA10 (104062460): NADH dehydrogenase (ubiquinone) 1 alpha subcomplex subunit 10 [K03954]
- NDUFAB1 (104065065): NADH dehydrogenase (ubiquinone) 1 alpha/beta subcomplex 1, acyl-carrier protein [K03955]
- NDUFA11 (128849249): NADH dehydrogenase (ubiquinone) 1 alpha subcomplex subunit 11 [K03956]
- NDUFB1 (104059874): NADH dehydrogenase (ubiquinone) 1 beta subcomplex subunit 1 [K03957]
- NDUFB3 (104058296): NADH dehydrogenase (ubiquinone) 1 beta subcomplex subunit 3 [K03959]
- NDUFB5 (104057883): NADH dehydrogenase (ubiquinone) 1 beta subcomplex subunit 5 [K03961]
- NDUFB6 (104068154): NADH dehydrogenase (ubiquinone) 1 beta subcomplex subunit 6 [K03962]
- NDUFB8 (104067977): NADH dehydrogenase (ubiquinone) 1 beta subcomplex subunit 8 [K03964]
- NDUFB9 (104058483): NADH dehydrogenase (ubiquinone) 1 beta subcomplex subunit 9 [K03965]
- NDUFB10 (104060407): NADH dehydrogenase (ubiquinone) 1 beta subcomplex subunit 10 [K03966]
- NDUFC1 (128852178): NADH dehydrogenase (ubiquinone) 1 subunit C1 [K03967]
- NDUFC2 (104064217): NADH dehydrogenase (ubiquinone) 1 subunit C2 [K03968]
- 104061004: cytochrome c [K08738]
- NDUFB11 (128849728): NADH dehydrogenase (ubiquinone) 1 beta subcomplex subunit 11 [K11351]
- NDUFA12 (104061855): NADH dehydrogenase (ubiquinone) 1 alpha subcomplex subunit 12 [K11352]
- NDUFA13 (104065818): NADH dehydrogenase (ubiquinone) 1 alpha subcomplex subunit 13 [K11353]
- LHPP (104058567): phospholysine phosphohistidine inorganic pyrophosphate phosphatase isoform X1 [K11725; EC 3.6.1.1, 3.1.3.-]

[Modules complete in this genome]
- NADH dehydrogenase (ubiquinone) Fe-S protein/flavoprotein complex, mitochondria (M00143)
- Succinate dehydrogenase (ubiquinone) (M00148)
- V-type ATPase, eukaryotes (M00160)
